A KEGG organism pathway
Organism: Limnohabitans sp. 63ED37-2 (Prokaryotes > Bacteria > Betaproteobacteria > Limnohabitans)
Genes are placed on KEGG's reference pathway by orthology. The organism may not use every step.

Reactions
- D-Glucose 1-phosphate => dTDP-glucose. dTTP + D-Glucose 1-phosphate <=> Diphosphate + dTDP-glucose (R02328, EC 2.7.7.24). Catalysed by glucose-1-phosphate thymidylyltransferase: rmlA_1 (L63ED372_00134), rmlA_2 (L63ED372_00686).
- dTDP-glucose => dTDP-4-oxo-6-deoxy-D-glucose. dTDP-glucose <=> dTDP-4-oxo-6-deoxy-D-glucose + H2O (R06513, EC 4.2.1.46). Catalysed by dTDP-glucose 4,6-dehydratase: rfbB_1 (L63ED372_00101), rfbB_2 (L63ED372_00133).

This pathway is Acarbose and validamycin biosynthesis - Limnohabitans sp. 63ED37-2.
KEGG pathway lih00525
Class: Metabolism > Biosynthesis of other secondary metabolites
